MapMan bin: RNA processing > organelle machinery > pre-mRNA splicing > plastidial RNA splicing > group-II intron splicing > CRS2-CAF splicing factor complexes > component CAF
Species: Ananas comosus
Database: MapMan bin assignment (PLAZA 5.0)
Identifier: 16.11.4.1.1.9.2
Parent bin: RNA processing > organelle machinery > pre-mRNA splicing > plastidial RNA splicing > group-II intron splicing > CRS2-CAF splicing factor complexes

Genes assigned to this bin (2):
- Aco026969
- Aco007332
